Proline biosynthesis in Mumia ZJ1417

Genome GCF_014127285.1 (Actinomycetota); 4 of 4 orthologous groups present.

- ProB, Glutamate 5-kinase (COG0263; EC 2.7.2.11): H4N58_RS06380 (WP_167007716.1, 361 aa)
- ProA, Gamma-glutamyl phosphate reductase (COG0014; EC 1.2.1.41): H4N58_RS06390 (WP_182397152.1, 419 aa)
- ProC, Pyrroline-5-carboxylate reductase (COG0345; EC 1.5.1.2): H4N58_RS17395 (WP_167251514.1, 265 aa)
- OCDMu, Ornithine cyclodeaminase (COG2423; EC 4.3.1.12): H4N58_RS03095 (WP_167001486.1, 348 aa), H4N58_RS18800 (WP_167251236.1, 303 aa)
